Organism: Microdochium bolleyi. Proteins placed by automatic annotation (unreviewed entries).

Member: diacylglycerol O-acyltransferase (EC 2.3.1.20). Genes: Micbo1qcDRAFT_36491 (A0A136IMD1)
  an acyl-CoA + a 1,2-diacyl-sn-glycerol = a triacyl-sn-glycerol + CoA [RHEA:10868]

Pathway: triacylglycerol biosynthesis (glycerolipid metabolism) in Microdochium bolleyi.
